Thhalv10005786m.g targets
Eutrema salsugineum, PlantRegMap

Method: promoter motif matches that lie in conserved elements or pass the FunTFBS conservation filter

Targets with a functional binding site (FunTFBS) (3):
Thhalv10006126m.g, Thhalv10004643m.g, Thhalv10017259m.g

Targets with a motif in a conserved element (51):
Thhalv10000825m.g, Thhalv10001387m.g, Thhalv10001951m.g, Thhalv10002676m.g, Thhalv10003146m.g, Thhalv10003974m.g, Thhalv10004510m.g, Thhalv10004543m.g, Thhalv10004599m.g, Thhalv10005469m.g, Thhalv10005619m.g, Thhalv10005645m.g, Thhalv10005780m.g, Thhalv10006038m.g, Thhalv10006472m.g, Thhalv10006853m.g, Thhalv10007109m.g, Thhalv10007756m.g, Thhalv10008092m.g, Thhalv10008773m.g, Thhalv10008914m.g, Thhalv10009218m.g, Thhalv10010309m.g, Thhalv10010708m.g, Thhalv10011069m.g,
Thhalv10012337m.g, Thhalv10012579m.g, Thhalv10012902m.g, Thhalv10012967m.g, Thhalv10013355m.g, Thhalv10014474m.g, Thhalv10014946m.g, Thhalv10016040m.g, Thhalv10016337m.g, Thhalv10016475m.g, Thhalv10016516m.g, Thhalv10017526m.g, Thhalv10017556m.g, Thhalv10017932m.g, Thhalv10017947m.g, Thhalv10018540m.g, Thhalv10018610m.g, Thhalv10019228m.g, Thhalv10020434m.g, Thhalv10020861m.g, Thhalv10020915m.g, Thhalv10021001m.g, Thhalv10022126m.g, Thhalv10023466m.g, Thhalv10023485m.g,
Thhalv10028712m.g
